Glycolysis in Candidatus Protofrankia californiensis

Class: Carbohydrate degradation. Proteins placed by automatic annotation (unreviewed entries).

Sub-pathway: D-glyceraldehyde 3-phosphate and glycerone phosphate from D-glucose
Step 3 of 4: diphosphate--fructose-6-phosphate 1-phosphotransferase (EC 2.7.1.90). Genes: pfkA1 (FDG2_4729, A0A1C3P811)
  beta-D-fructose 6-phosphate + diphosphate = beta-D-fructose 1,6-bisphosphate + phosphate + H(+) [RHEA:13613]
Step 3 of 4: 6-phosphofructokinase (EC 2.7.1.11). Genes: PFK3 (FDG2_6099, A0A1C3PGE6)
  beta-D-fructose 6-phosphate + ATP = beta-D-fructose 1,6-bisphosphate + ADP + H(+) [RHEA:16109]
Step 4 of 4: fructose-bisphosphate aldolase (EC 4.1.2.13). Genes: fba (FDG2_0911, A0A1C3NUJ3)
  beta-D-fructose 1,6-bisphosphate = D-glyceraldehyde 3-phosphate + dihydroxyacetone phosphate [RHEA:14729]

Sub-pathway: D-glyceraldehyde 3-phosphate from glycerone phosphate
Step 1 of 1: triose-phosphate isomerase (EC 5.3.1.1). Genes: tpiA (FDG2_2547, A0A1C3NXS8)
  D-glyceraldehyde 3-phosphate = dihydroxyacetone phosphate [RHEA:18585]

Sub-pathway: pyruvate from D-glyceraldehyde 3-phosphate
Step 2 of 5: phosphoglycerate kinase (EC 2.7.2.3). Genes: pgk (FDG2_2546, A0A1C3NXY1)
  (2R)-3-phosphoglycerate + ATP = (2R)-3-phospho-glyceroyl phosphate + ADP [RHEA:14801]
Step 4 of 5: phosphopyruvate hydratase (EC 4.2.1.11). Genes: eno (FDG2_1156, A0A1C3NV33)
  (2R)-2-phosphoglycerate = phosphoenolpyruvate + H2O [RHEA:10164]
